Lipid metabolism > lipid degradation > fatty acid degradation
Cenchrus purpureus, MapMan bin assignment (PLAZA 5.0)

Identifier: 5.7.3
Parent bin: Lipid metabolism > lipid degradation
Child terms with annotated genes: Lipid metabolism > lipid degradation > fatty acid degradation > peroxisomal long-chain acyl-CoA synthetase (LACS6/7) (2); Lipid metabolism > lipid degradation > fatty acid degradation > core beta-oxidation (21); Lipid metabolism > lipid degradation > fatty acid degradation > alternative beta-oxidation (5); Lipid metabolism > lipid degradation > fatty acid degradation > alpha-oxidation (5); Lipid metabolism > lipid degradation > fatty acid degradation > auxiliary degradation activities (30); Lipid metabolism > lipid degradation > fatty acid degradation > glyoxylate cycle (29)

Lipid metabolism > lipid degradation > fatty acid degradation > peroxisomal long-chain acyl-CoA synthetase (LACS6/7) (2):
GWHGAORA005509, GWHGAORA040446

Lipid metabolism > lipid degradation > fatty acid degradation > core beta-oxidation (21):
- GWHGAORA061284
- GWHGAORA039294
- GWHGAORA004339
- GWHGAORA039293
- GWHGAORA039281
- GWHGAORA004336
- GWHGAORA052373
- GWHGAORA033721
- GWHGAORA056922
- GWHGAORA016185
- GWHGAORA032743
- GWHGAORA002689
- GWHGAORA018175
- GWHGAORA001225
- GWHGAORA065415
- GWHGAORA037650
- GWHGAORA013096
- GWHGAORA043403
- GWHGAORA004337
- GWHGAORA041248
- GWHGAORA004338

Lipid metabolism > lipid degradation > fatty acid degradation > alternative beta-oxidation (5):
GWHGAORA005935, GWHGAORA007344, GWHGAORA048451, GWHGAORA049944, GWHGAORA065064

Lipid metabolism > lipid degradation > fatty acid degradation > alpha-oxidation (5):
GWHGAORA042678, GWHGAORA042705, GWHGAORA042707, GWHGAORA011205, GWHGAORA042715

Lipid metabolism > lipid degradation > fatty acid degradation > auxiliary degradation activities (30):
GWHGAORA003666, GWHGAORA021471, GWHGAORA021472, GWHGAORA021922, GWHGAORA021924, GWHGAORA021925, GWHGAORA023168, GWHGAORA023169, GWHGAORA024717, GWHGAORA024718, GWHGAORA030364, GWHGAORA030375, GWHGAORA034040, GWHGAORA036381, GWHGAORA036382, GWHGAORA038625, GWHGAORA040885, GWHGAORA046033, GWHGAORA046041, GWHGAORA060116, GWHGAORA060117, GWHGAORA062549, GWHGAORA062550, GWHGAORA062583, GWHGAORA062584,
GWHGAORA063055, GWHGAORA063057, GWHGAORA063087, GWHGAORA063088, GWHGAORA064123

Lipid metabolism > lipid degradation > fatty acid degradation > glyoxylate cycle (29):
- GWHGAORA006803
- GWHGAORA006864
- GWHGAORA006868
- GWHGAORA006954
- GWHGAORA011204
- GWHGAORA012822
- GWHGAORA014738
- GWHGAORA015983
- GWHGAORA019803
- GWHGAORA022485
- GWHGAORA022505
- GWHGAORA026152
- GWHGAORA027281
- GWHGAORA027282
- GWHGAORA034398
- GWHGAORA034480
- GWHGAORA036055
- GWHGAORA048836
- GWHGAORA048876
- GWHGAORA048942
- GWHGAORA050757
- GWHGAORA050772
- GWHGAORA054224
- GWHGAORA054332
- GWHGAORA055703
- GWHGAORA058971
- GWHGAORA062120
- GWHGAORA063061
- GWHGAORA064451
